L-proline biosynthesis in Roseateles chitinivorans

Class: Amino-acid biosynthesis. Proteins placed by automatic annotation (unreviewed entries).

Sub-pathway: L-glutamate 5-semialdehyde from L-glutamate
Step 1 of 2: glutamate 5-kinase (EC 2.7.2.11). Genes: proB (CS062_03470, A0A2G9CE13)
  L-glutamate + ATP = L-glutamyl 5-phosphate + ADP [RHEA:14877]
Step 2 of 2: glutamate-5-semialdehyde dehydrogenase (EC 1.2.1.41). Genes: proA (CS062_02200, A0A2G9CE79)
  L-glutamate 5-semialdehyde + phosphate + NADP(+) = L-glutamyl 5-phosphate + NADPH + H(+) [RHEA:19541]

Sub-pathway: L-proline from L-glutamate 5-semialdehyde
Step 1 of 1: pyrroline-5-carboxylate reductase (EC 1.5.1.2). Genes: proC (CS062_04865, A0A2G9CCV8)
  L-proline + NADP(+) = (S)-1-pyrroline-5-carboxylate + NADPH + 2 H(+) [RHEA:14109]
  L-proline + NAD(+) = (S)-1-pyrroline-5-carboxylate + NADH + 2 H(+) [RHEA:14105]
